# Chromatin organisation > nucleosome remodeling > SWI/SNF chromatin remodeling complexes > plant-specific components > component G2481-1

Organism: Magnolia biondii
Source: MapMan bin assignment (PLAZA 5.0)

Genes assigned to this bin (1):
- MBI04_g09516_MAGBIO

Identifier: 12.4.1.3.2
Parent bin: Chromatin organisation > nucleosome remodeling > SWI/SNF chromatin remodeling complexes > plant-specific components
